Glycogen biosynthesis in Paenibacillus rhizosphaerae

Class: Glycan biosynthesis. Proteins placed by automatic annotation (unreviewed entries).

Member: glucose-1-phosphate adenylyltransferase (EC 2.7.7.27). Genes: glgC (BK138_17945, A0A1R1EPI5)
  alpha-D-glucose 1-phosphate + ATP + H(+) = ADP-alpha-D-glucose + diphosphate [RHEA:12120]
Member: starch synthase (EC 2.4.1.21). Genes: glgA (BK138_17955, A0A1R1EPK3)
  [(1->4)-alpha-D-glucosyl](n) + ADP-alpha-D-glucose = [(1->4)-alpha-D-glucosyl](n+1) + ADP + H(+) [RHEA:18189]
Other members. Genes: glgB (BK138_17950, A0A1R1EPW1)
